UMP biosynthesis via salvage pathway in Arcanobacterium phocae

Class: Pyrimidine metabolism. Proteins placed by automatic annotation (unreviewed entries).

Sub-pathway: UMP from uracil
Step 1 of 1: uracil phosphoribosyltransferase (EC 2.4.2.9). Genes: upp (SAMN04489737_0570, A0A1H2LCD0)
  UMP + diphosphate = 5-phospho-alpha-D-ribose 1-diphosphate + uracil [RHEA:13017]

Sub-pathway: UMP from uridine
Step 1 of 1: uridine/cytidine kinase (EC 2.7.1.48). Genes: udk (SAMN04489737_0841, A0A1H2LEK2)
  cytidine + ATP = CMP + ADP + H(+) [RHEA:24674]
  uridine + ATP = UMP + ADP + H(+) [RHEA:16825]
